L-valine biosynthesis in Sphingobium chungbukense

Class: Amino-acid biosynthesis. Proteins placed by automatic annotation (unreviewed entries).

Sub-pathway: L-valine from pyruvate
Step 1 of 4: acetolactate synthase (EC 2.2.1.6). Genes: YP76_21850 (A0A0M3AJ23), YP76_21840 (A0A0M3AJQ2)
  2 pyruvate + H(+) = (2S)-2-acetolactate + CO2 [RHEA:25249]
Step 2 of 4: ketol-acid reductoisomerase (NADP(+)) (EC 1.1.1.86); ketol-acid reductoisomerase [NAD(P)(+)] (EC 1.1.1.383). Genes: ilvC (YP76_21835, A0A0M3ANH3)
  (2R)-2,3-dihydroxy-3-methylbutanoate + NADP(+) = (2S)-2-acetolactate + NADPH + H(+) [RHEA:22068]
  (2R,3R)-2,3-dihydroxy-3-methylpentanoate + NADP(+) = (S)-2-ethyl-2-hydroxy-3-oxobutanoate + NADPH + H(+) [RHEA:13493]
Step 3 of 4: dihydroxy-acid dehydratase (EC 4.2.1.9). Genes: ilvD (YP76_19740, A0A0M3ALF4)
  (2R,3R)-2,3-dihydroxy-3-methylpentanoate = (S)-3-methyl-2-oxopentanoate + H2O [RHEA:27694]
  (2R)-2,3-dihydroxy-3-methylbutanoate = 3-methyl-2-oxobutanoate + H2O [RHEA:24809]
Step 4 of 4: branched-chain-amino-acid transaminase (EC 2.6.1.42). Genes: YP76_02220 (A0A0M3AUL2)
  L-leucine + 2-oxoglutarate = 4-methyl-2-oxopentanoate + L-glutamate [RHEA:18321]
  L-isoleucine + 2-oxoglutarate = (S)-3-methyl-2-oxopentanoate + L-glutamate [RHEA:24801]
  L-valine + 2-oxoglutarate = 3-methyl-2-oxobutanoate + L-glutamate [RHEA:24813]
